A KEGG organism pathway
Organism: Pseudomonas simiae PCL1751 (Prokaryotes > Bacteria > other Gammaproteobacteria > Pseudomonas)
Genes are placed on KEGG's reference pathway by orthology. The organism may not use every step.

Reactions:
- 1-Hydroxymethylnaphthalene => 1-Naphthaldehyde. 1-Hydroxymethylnaphthalene + NAD+ <=> 1-Naphthaldehyde + NADH + H+ (R06917, EC 1.1.1.1). Catalysed by S-(hydroxymethyl)glutathione dehydrogenase / alcohol dehydrogenase: PF1751_v1c12410; alcohol dehydrogenase, propanol-preferring: PF1751_v1c35640; alcohol dehydrogenase: adhB (PF1751_v1c13540).
- (2-Naphthyl)methanol => 2-Naphthaldehyde. (2-Naphthyl)methanol + NAD+ <=> 2-Naphthaldehyde + NADH + H+ (R06927, EC 1.1.1.1). Catalysed by S-(hydroxymethyl)glutathione dehydrogenase / alcohol dehydrogenase: PF1751_v1c12410; alcohol dehydrogenase, propanol-preferring: PF1751_v1c35640; alcohol dehydrogenase: adhB.

The pathway described above: Naphthalene degradation - Pseudomonas simiae PCL1751
KEGG pathway pfw00626
Class: Metabolism > Xenobiotics biodegradation and metabolism
